Organism: Chenopodium quinoa
Source: MapMan bin assignment (MapMan store resource 546)

Genes assigned to this bin (2):
- aur62006725-ra
- aur62000370-ra

MapMan bin: Secondary metabolism > terpenoids > carotenoid biosynthesis > xanthophylls > carotenoid hydroxylase activities > carotenoid beta-ring hydroxylase (LUT5)
Identifier: 9.1.6.2.1.2
Parent bin: Secondary metabolism > terpenoids > carotenoid biosynthesis > xanthophylls > carotenoid hydroxylase activities
